Glycosylphosphatidylinositol-anchor biosynthesis in Microbacterium protaetiae

Class: Glycolipid biosynthesis. Proteins placed by automatic annotation (unreviewed entries).

Other members. Genes: ET475_14155 (A0A4P6EV20)
